A KEGG organism pathway
Organism: Gallaecimonas kandeliae (Prokaryotes > Bacteria > Enterobacteria > Gallaecimonas)
Genes are placed on KEGG's reference pathway by orthology. The organism may not use every step.

Reaction sequence 1:
1) Acetyl-[acyl-carrier protein] + Malonyl-[acyl-carrier protein] => Acetoacetyl-[acp]. Acetyl-[acyl-carrier protein] + Malonyl-[acyl-carrier protein] <=> Acetoacetyl-[acp] + CO2 + Acyl-carrier protein (R04355, EC 2.3.1.179, 2.3.1.41). Catalysed by 3-oxoacyl-[acyl-carrier-protein] synthase I: PVT67_09790, fabB (PVT67_10710); 3-oxoacyl-[acyl-carrier-protein] synthase II: fabF (PVT67_09210), PVT67_09775.
2) Acetoacetyl-[acp] <=> (3R)-3-Hydroxybutanoyl-[acyl-carrier protein]. (3R)-3-Hydroxybutanoyl-[acyl-carrier protein] + NADP+ <=> Acetoacetyl-[acp] + NADPH + H+ (R04533, EC 1.1.1.100). Catalysed by 3-oxoacyl-[acyl-carrier protein] reductase: PVT67_06300, fabG (PVT67_09220), fabG (PVT67_09780).
3) (3R)-3-Hydroxybutanoyl-[acyl-carrier protein] <=> But-2-enoyl-[acyl-carrier protein]. (3R)-3-Hydroxybutanoyl-[acyl-carrier protein] <=> But-2-enoyl-[acyl-carrier protein] + H2O (R04428, EC 4.2.1.59). Catalysed by 3-hydroxyacyl-[acyl-carrier protein] dehydratase / trans-2-decenoyl-[acyl-carrier protein] isomerase: fabA (PVT67_09050); 3-hydroxyacyl-[acyl-carrier-protein] dehydratase: fabZ (PVT67_12660).
4) But-2-enoyl-[acyl-carrier protein] <=> Butyryl-[acp]. Butyryl-[acp] + NAD+ <=> But-2-enoyl-[acyl-carrier protein] + NADH + H+ (R04429, EC 1.3.1.9). Catalysed by enoyl-[acyl-carrier protein] reductase / trans-2-enoyl-CoA reductase (NAD+): PVT67_06105.
5) Butyryl-[acp] + Malonyl-[acyl-carrier protein] => 3-Oxohexanoyl-[acp]. Butyryl-[acp] + Malonyl-[acyl-carrier protein] <=> 3-Oxohexanoyl-[acp] + CO2 + Acyl-carrier protein (R04952, EC 2.3.1.179, 2.3.1.41). Catalysed by 3-oxoacyl-[acyl-carrier-protein] synthase I: PVT67_09790, fabB; 3-oxoacyl-[acyl-carrier-protein] synthase II: fabF, PVT67_09775.
6) 3-Oxohexanoyl-[acp] <=> (3R)-3-Hydroxyhexanoyl-[acyl-carrier protein]. (3R)-3-Hydroxyhexanoyl-[acyl-carrier protein] + NADP+ <=> 3-Oxohexanoyl-[acp] + NADPH + H+ (R04953, EC 1.1.1.100). Catalysed by 3-oxoacyl-[acyl-carrier protein] reductase: PVT67_06300, fabG.
7) (3R)-3-Hydroxyhexanoyl-[acyl-carrier protein] <=> trans-Hex-2-enoyl-[acp]. (3R)-3-Hydroxyhexanoyl-[acyl-carrier protein] <=> trans-Hex-2-enoyl-[acp] + H2O (R04954, EC 4.2.1.59). Catalysed by 3-hydroxyacyl-[acyl-carrier protein] dehydratase / trans-2-decenoyl-[acyl-carrier protein] isomerase: fabA; 3-hydroxyacyl-[acyl-carrier-protein] dehydratase: fabZ.
8) trans-Hex-2-enoyl-[acp] <=> Hexanoyl-[acp]. Hexanoyl-[acp] + NAD+ <=> trans-Hex-2-enoyl-[acp] + NADH + H+ (R04955, EC 1.3.1.9). Catalysed by enoyl-[acyl-carrier protein] reductase / trans-2-enoyl-CoA reductase (NAD+): PVT67_06105.
9) Hexanoyl-[acp] + Malonyl-[acyl-carrier protein] => 3-Oxooctanoyl-[acp]. Hexanoyl-[acp] + Malonyl-[acyl-carrier protein] <=> 3-Oxooctanoyl-[acp] + CO2 + Acyl-carrier protein (R04957, EC 2.3.1.179, 2.3.1.41). Catalysed by 3-oxoacyl-[acyl-carrier-protein] synthase I: PVT67_09790, fabB; 3-oxoacyl-[acyl-carrier-protein] synthase II: fabF, PVT67_09775.
10) 3-Oxooctanoyl-[acp] <=> (3R)-3-Hydroxyoctanoyl-[acyl-carrier protein]. (3R)-3-Hydroxyoctanoyl-[acyl-carrier protein] + NADP+ <=> 3-Oxooctanoyl-[acp] + NADPH + H+ (R04536, EC 1.1.1.100). Catalysed by 3-oxoacyl-[acyl-carrier protein] reductase: PVT67_06300, fabG.
11) (3R)-3-Hydroxyoctanoyl-[acyl-carrier protein] <=> trans-Oct-2-enoyl-[acp]. (3R)-3-Hydroxyoctanoyl-[acyl-carrier protein] <=> trans-Oct-2-enoyl-[acp] + H2O (R04537, EC 4.2.1.59). Catalysed by 3-hydroxyacyl-[acyl-carrier protein] dehydratase / trans-2-decenoyl-[acyl-carrier protein] isomerase: fabA; 3-hydroxyacyl-[acyl-carrier-protein] dehydratase: fabZ.
12) trans-Oct-2-enoyl-[acp] <=> Octanoyl-[acp]. Octanoyl-[acp] + NAD+ <=> trans-Oct-2-enoyl-[acp] + NADH + H+ (R04958, EC 1.3.1.9). Catalysed by enoyl-[acyl-carrier protein] reductase / trans-2-enoyl-CoA reductase (NAD+): PVT67_06105.
13) Octanoyl-[acp] + Malonyl-[acyl-carrier protein] => 3-Oxodecanoyl-[acp]. Octanoyl-[acp] + Malonyl-[acyl-carrier protein] <=> 3-Oxodecanoyl-[acp] + CO2 + Acyl-carrier protein (R04960, EC 2.3.1.179, 2.3.1.41). Catalysed by 3-oxoacyl-[acyl-carrier-protein] synthase I: PVT67_09790, fabB; 3-oxoacyl-[acyl-carrier-protein] synthase II: fabF, PVT67_09775.
14) 3-Oxodecanoyl-[acp] <=> (3R)-3-Hydroxydecanoyl-[acyl-carrier protein]. (3R)-3-Hydroxydecanoyl-[acyl-carrier protein] + NADP+ <=> 3-Oxodecanoyl-[acp] + NADPH (R04534, EC 1.1.1.100). Catalysed by 3-oxoacyl-[acyl-carrier protein] reductase: PVT67_06300, fabG.
15) (3R)-3-Hydroxydecanoyl-[acyl-carrier protein] <=> trans-Dec-2-enoyl-[acp]. (3R)-3-Hydroxydecanoyl-[acyl-carrier protein] <=> trans-Dec-2-enoyl-[acp] + H2O (R04535, EC 4.2.1.59). Catalysed by 3-hydroxyacyl-[acyl-carrier protein] dehydratase / trans-2-decenoyl-[acyl-carrier protein] isomerase: fabA; 3-hydroxyacyl-[acyl-carrier-protein] dehydratase: fabZ.
16) trans-Dec-2-enoyl-[acp] <=> Decanoyl-[acp]. Decanoyl-[acp] + NAD+ <=> trans-Dec-2-enoyl-[acp] + NADH + H+ (R04961, EC 1.3.1.9). Catalysed by enoyl-[acyl-carrier protein] reductase / trans-2-enoyl-CoA reductase (NAD+): PVT67_06105.
17) Decanoyl-[acp] + Malonyl-[acyl-carrier protein] => 3-Oxododecanoyl-[acp]. Decanoyl-[acp] + Malonyl-[acyl-carrier protein] <=> 3-Oxododecanoyl-[acp] + CO2 + Acyl-carrier protein (R04963, EC 2.3.1.179, 2.3.1.41). Catalysed by 3-oxoacyl-[acyl-carrier-protein] synthase I: PVT67_09790, fabB; 3-oxoacyl-[acyl-carrier-protein] synthase II: fabF, PVT67_09775.
18) 3-Oxododecanoyl-[acp] <=> (3R)-3-Hydroxydodecanoyl-[acyl-carrier protein]. (3R)-3-Hydroxydodecanoyl-[acyl-carrier protein] + NADP+ <=> 3-Oxododecanoyl-[acp] + NADPH + H+ (R04964, EC 1.1.1.100). Catalysed by 3-oxoacyl-[acyl-carrier protein] reductase: PVT67_06300, fabG.
19) (3R)-3-Hydroxydodecanoyl-[acyl-carrier protein] <=> trans-Dodec-2-enoyl-[acp]. (3R)-3-Hydroxydodecanoyl-[acyl-carrier protein] <=> trans-Dodec-2-enoyl-[acp] + H2O (R04965, EC 4.2.1.59). Catalysed by 3-hydroxyacyl-[acyl-carrier protein] dehydratase / trans-2-decenoyl-[acyl-carrier protein] isomerase: fabA; 3-hydroxyacyl-[acyl-carrier-protein] dehydratase: fabZ.
20) trans-Dodec-2-enoyl-[acp] <=> Dodecanoyl-[acyl-carrier protein]. Dodecanoyl-[acyl-carrier protein] + NAD+ <=> trans-Dodec-2-enoyl-[acp] + NADH + H+ (R04724, EC 1.3.1.9). Catalysed by enoyl-[acyl-carrier protein] reductase / trans-2-enoyl-CoA reductase (NAD+): PVT67_06105.
21) Dodecanoyl-[acyl-carrier protein] + Malonyl-[acyl-carrier protein] => 3-Oxotetradecanoyl-[acp]. Dodecanoyl-[acyl-carrier protein] + Malonyl-[acyl-carrier protein] <=> 3-Oxotetradecanoyl-[acp] + CO2 + Acyl-carrier protein (R04726, EC 2.3.1.179, 2.3.1.41). Catalysed by 3-oxoacyl-[acyl-carrier-protein] synthase I: PVT67_09790, fabB; 3-oxoacyl-[acyl-carrier-protein] synthase II: fabF, PVT67_09775.
22) 3-Oxotetradecanoyl-[acp] <=> (3R)-3-Hydroxytetradecanoyl-[acyl-carrier protein]. (3R)-3-Hydroxytetradecanoyl-[acyl-carrier protein] + NADP+ <=> 3-Oxotetradecanoyl-[acp] + NADPH + H+ (R04566, EC 1.1.1.100). Catalysed by 3-oxoacyl-[acyl-carrier protein] reductase: PVT67_06300, fabG.
23) (3R)-3-Hydroxytetradecanoyl-[acyl-carrier protein] <=> trans-Tetradec-2-enoyl-[acp]. (3R)-3-Hydroxytetradecanoyl-[acyl-carrier protein] <=> trans-Tetradec-2-enoyl-[acp] + H2O (R04568, EC 4.2.1.59). Catalysed by 3-hydroxyacyl-[acyl-carrier protein] dehydratase / trans-2-decenoyl-[acyl-carrier protein] isomerase: fabA; 3-hydroxyacyl-[acyl-carrier-protein] dehydratase: fabZ.
24) trans-Tetradec-2-enoyl-[acp] <=> Tetradecanoyl-[acp]. Tetradecanoyl-[acp] + NAD+ <=> trans-Tetradec-2-enoyl-[acp] + NADH + H+ (R04966, EC 1.3.1.9). Catalysed by enoyl-[acyl-carrier protein] reductase / trans-2-enoyl-CoA reductase (NAD+): PVT67_06105.
25) Tetradecanoyl-[acp] + Malonyl-[acyl-carrier protein] => 3-Oxohexadecanoyl-[acp]. Tetradecanoyl-[acp] + Malonyl-[acyl-carrier protein] <=> 3-Oxohexadecanoyl-[acp] + CO2 + Acyl-carrier protein (R04968, EC 2.3.1.179, 2.3.1.41). Catalysed by 3-oxoacyl-[acyl-carrier-protein] synthase I: PVT67_09790, fabB; 3-oxoacyl-[acyl-carrier-protein] synthase II: fabF, PVT67_09775.
26) 3-Oxohexadecanoyl-[acp] <=> (3R)-3-Hydroxypalmitoyl-[acyl-carrier protein]. (3R)-3-Hydroxypalmitoyl-[acyl-carrier protein] + NADP+ <=> 3-Oxohexadecanoyl-[acp] + NADPH + H+ (R04543, EC 1.1.1.100). Catalysed by 3-oxoacyl-[acyl-carrier protein] reductase: PVT67_06300, fabG.
27) (3R)-3-Hydroxypalmitoyl-[acyl-carrier protein] <=> trans-Hexadec-2-enoyl-[acp]. (3R)-3-Hydroxypalmitoyl-[acyl-carrier protein] <=> trans-Hexadec-2-enoyl-[acp] + H2O (R04544, EC 4.2.1.59). Catalysed by 3-hydroxyacyl-[acyl-carrier protein] dehydratase / trans-2-decenoyl-[acyl-carrier protein] isomerase: fabA; 3-hydroxyacyl-[acyl-carrier-protein] dehydratase: fabZ.
28) trans-Hexadec-2-enoyl-[acp] <=> Hexadecanoyl-[acp]. Hexadecanoyl-[acp] + NAD+ <=> trans-Hexadec-2-enoyl-[acp] + NADH + H+ (R04969, EC 1.3.1.9). Catalysed by enoyl-[acyl-carrier protein] reductase / trans-2-enoyl-CoA reductase (NAD+): PVT67_06105.

Reaction sequence 2 (genes listed for only part of it):
1) Acetyl-CoA <=> Malonyl-CoA. ATP + Acetyl-CoA + HCO3- <=> ADP + Orthophosphate + Malonyl-CoA (R00742, EC 6.4.1.2). Catalysed by acetyl-CoA carboxylase, biotin carboxylase subunit: accC (PVT67_17085); acetyl-CoA carboxylase carboxyl transferase subunit alpha: accA (PVT67_12635); acetyl-CoA carboxylase carboxyl transferase subunit beta: accD (PVT67_10685); acetyl-CoA carboxylase biotin carboxyl carrier protein: accB (PVT67_17090).
2) Malonyl-CoA => Malonyl-[acyl-carrier protein]. Malonyl-CoA + Acyl-carrier protein <=> CoA + Malonyl-[acyl-carrier protein] (R01626, EC 2.3.1.39). Catalysed by [acyl-carrier-protein] S-malonyltransferase: fabD (PVT67_09225).
3) From the substrate of step 1: Acetyl-CoA => Acetyl-[acyl-carrier protein]. Reaction R01624. No gene is listed for this step.
4) Acetyl-[acyl-carrier protein] + Malonyl-[acyl-carrier protein] => Acetoacetyl-[acp]. Reaction R04355 (PVT67_09790, fabB, fabF, PVT67_09775), as in step 1 of reaction sequence 1.
* Alternative to steps 3-4: Acetyl-CoA + Malonyl-[acyl-carrier protein] => Acetoacetyl-[acp]. Acetyl-CoA + Malonyl-[acyl-carrier protein] <=> Acetoacetyl-[acp] + CoA + CO2 (R10707, EC 2.3.1.180). Catalysed by 3-oxoacyl-[acyl-carrier-protein] synthase III: PVT67_08375, PVT67_09230.

Further reactions:
* Hexadecanoic acid => Palmitoyl-CoA. ATP + Hexadecanoic acid + CoA <=> AMP + Palmitoyl-CoA + Diphosphate (R01280, EC 6.2.1.3). Catalysed by long-chain-fatty-acid---CoA ligase: fadD (PVT67_12050).
* Acyl-[acyl-carrier protein] + Malonyl-[acyl-carrier protein] => 3-Oxoacyl-[acyl-carrier protein]. Acyl-[acyl-carrier protein] + Malonyl-[acyl-carrier protein] <=> 3-Oxoacyl-[acyl-carrier protein] + CO2 + Acyl-carrier protein (R02768, EC 2.3.1.179, 2.3.1.41). Catalysed by 3-oxoacyl-[acyl-carrier-protein] synthase I: PVT67_09790, fabB; 3-oxoacyl-[acyl-carrier-protein] synthase II: fabF, PVT67_09775.
* 3-Oxoacyl-[acyl-carrier protein] <=> (3R)-3-Hydroxyacyl-[acyl-carrier protein]. (3R)-3-Hydroxyacyl-[acyl-carrier protein] + NADP+ <=> 3-Oxoacyl-[acyl-carrier protein] + NADPH + H+ (R02767, EC 1.1.1.100). Catalysed by 3-oxoacyl-[acyl-carrier protein] reductase: PVT67_06300, fabG.
* (3R)-3-Hydroxyacyl-[acyl-carrier protein] <=> trans-2,3-Dehydroacyl-[acyl-carrier protein]. (3R)-3-Hydroxyacyl-[acyl-carrier protein] <=> trans-2,3-Dehydroacyl-[acyl-carrier protein] + H2O (R10208, EC 4.2.1.59). Catalysed by 3-hydroxyacyl-[acyl-carrier protein] dehydratase / trans-2-decenoyl-[acyl-carrier protein] isomerase: fabA; 3-hydroxyacyl-[acyl-carrier-protein] dehydratase: fabZ.
* trans-2,3-Dehydroacyl-[acyl-carrier protein] <=> Acyl-[acyl-carrier protein]. Acyl-[acyl-carrier protein] + NAD+ <=> trans-2,3-Dehydroacyl-[acyl-carrier protein] + NADH + H+ (R01403, EC 1.3.1.9). Catalysed by enoyl-[acyl-carrier protein] reductase / trans-2-enoyl-CoA reductase (NAD+): PVT67_06105.
* Hexadecanoyl-[acp] + Malonyl-[acyl-carrier protein] => 3-Oxostearoyl-[acp]. Hexadecanoyl-[acp] + Malonyl-[acyl-carrier protein] <=> 3-Oxostearoyl-[acp] + Acyl-carrier protein + CO2 (R07762, EC 2.3.1.179, 2.3.1.41). Catalysed by 3-oxoacyl-[acyl-carrier-protein] synthase I: PVT67_09790, fabB; 3-oxoacyl-[acyl-carrier-protein] synthase II: fabF, PVT67_09775.
* 3-Oxostearoyl-[acp] <=> (3R)-3-Hydroxyoctadecanoyl-[acyl-carrier protein]. 3-Oxostearoyl-[acp] + NADPH + H+ <=> (3R)-3-Hydroxyoctadecanoyl-[acyl-carrier protein] + NADP+ (R07763, EC 1.1.1.100). Catalysed by 3-oxoacyl-[acyl-carrier protein] reductase: PVT67_06300, fabG.
* (3R)-3-Hydroxyoctadecanoyl-[acyl-carrier protein] <=> (2E)-Octadecenoyl-[acp]. (3R)-3-Hydroxyoctadecanoyl-[acyl-carrier protein] <=> (2E)-Octadecenoyl-[acp] + H2O (R07764, EC 2.3.1.-, 4.2.1.-). Catalysed by 3-hydroxyacyl-[acyl-carrier-protein] dehydratase: fabZ.
* trans-Dec-2-enoyl-[acp] <=> cis-Dec-3-enoyl-[acp] (R07639, EC 5.3.3.14). Catalysed by 3-hydroxyacyl-[acyl-carrier protein] dehydratase / trans-2-decenoyl-[acyl-carrier protein] isomerase: fabA.
* Long-chain fatty acid => Long-chain acyl-CoA. ATP + Long-chain fatty acid + CoA <=> AMP + Diphosphate + Long-chain acyl-CoA (R00390, EC 6.2.1.3). Catalysed by long-chain-fatty-acid---CoA ligase: fadD.

Other genes on the map:
* acpP (PVT67_09215): acyl carrier protein [K02078]
* PVT67_09840: acyl carrier protein [K02078]
* PVT67_09845: phosphopantetheine-binding protein [K02078]
* PVT67_10900: phosphopantetheine-binding protein [K02078]

Name of this pathway: Fatty acid biosynthesis - Gallaecimonas kandeliae
KEGG pathway gkn00061
Class: Metabolism > Lipid metabolism

Modules complete in this genome:
* beta-Oxidation, acyl-CoA synthesis (M00086)
* Fatty acid biosynthesis, initiation (M00082)
* Fatty acid biosynthesis, elongation (M00083)
